Cell cycle organisation > germline development > gamete fusion > gamete membrane fusogen (HAP2)
Aquilegia oxysepala, MapMan bin assignment (PLAZA 5.0)

Identifier: 13.7.2.1
Parent bin: Cell cycle organisation > germline development > gamete fusion

Genes assigned to this bin (1):
- Aqoxy7G00422
